UDP-alpha-D-glucuronate biosynthesis in Falsigemmobacter intermedius

Class: Nucleotide-sugar biosynthesis. Proteins placed by automatic annotation (unreviewed entries).

Sub-pathway: UDP-alpha-D-glucuronate from UDP-alpha-D-glucose
Step 1 of 1: UDP-glucose 6-dehydrogenase (EC 1.1.1.22). Genes: EP867_18675 (A0A451GGF8)
  UDP-alpha-D-glucose + 2 NAD(+) + H2O = UDP-alpha-D-glucuronate + 2 NADH + 3 H(+) [RHEA:23596]
